Glycolysis in Paracoccus seriniphilus

Class: Carbohydrate degradation. Proteins placed by automatic annotation (unreviewed entries).

Sub-pathway: D-glyceraldehyde 3-phosphate and glycerone phosphate from D-glucose
Step 2 of 4: glucose-6-phosphate isomerase (EC 5.3.1.9). Genes: pgi (SAMN05444959_10885, A0A239PX09)
  alpha-D-glucose 6-phosphate = beta-D-fructose 6-phosphate [RHEA:11816]
Step 4 of 4: fructose-bisphosphate aldolase (EC 4.1.2.13). Genes: SAMN05444959_11190 (A0A239Q0T2)
  beta-D-fructose 1,6-bisphosphate = D-glyceraldehyde 3-phosphate + dihydroxyacetone phosphate [RHEA:14729]

Sub-pathway: D-glyceraldehyde 3-phosphate from glycerone phosphate
Step 1 of 1: triose-phosphate isomerase (EC 5.3.1.1). Genes: tpiA (SAMN05444959_10262, A0A239PML0), SAMN05444959_11193 (A0A239PZU3)
  D-glyceraldehyde 3-phosphate = dihydroxyacetone phosphate [RHEA:18585]

Sub-pathway: pyruvate from D-glyceraldehyde 3-phosphate
Step 2 of 5: phosphoglycerate kinase (EC 2.7.2.3). Genes: pgk (SAMN05444959_103146, A0A239PR79)
  (2R)-3-phosphoglycerate + ATP = (2R)-3-phospho-glyceroyl phosphate + ADP [RHEA:14801]
Step 3 of 5: phosphoglycerate mutase (2,3-diphosphoglycerate-dependent) (EC 5.4.2.11); phosphoglycerate mutase (2,3-diphosphoglycerate-independent) (EC 5.4.2.12). Genes: gpmI (SAMN05444959_104280, A0A239PSJ1)
  (2R)-2-phosphoglycerate = (2R)-3-phosphoglycerate [RHEA:15901]
Step 4 of 5: phosphopyruvate hydratase (EC 4.2.1.11). Genes: eno (SAMN05444959_102115, A0A239PNZ7), eno (SAMN05444959_10584, A0A239PUE7)
  (2R)-2-phosphoglycerate = phosphoenolpyruvate + H2O [RHEA:10164]
Step 5 of 5: pyruvate kinase (EC 2.7.1.40). Genes: SAMN05444959_107172 (A0A239PW34)
  pyruvate + ATP = phosphoenolpyruvate + ADP + H(+) [RHEA:18157]
